A KEGG organism pathway
Organism: Pseudomonas benzenivorans (Prokaryotes > Bacteria > other Gammaproteobacteria > Pseudomonas)
Projected from a reference pathway through KEGG orthologs, so not all of it need apply to this organism.
Only part of this genome's gene assignments is listed here.

Reaction sequence 1 (genes listed for only part of it)
(1) Chorismate <=> 4-Hydroxybenzoate. Reaction R01302.
(2) 4-Hydroxybenzoate + all-trans-Polyprenyl diphosphate => 4-Hydroxy-3-polyprenylbenzoate. all-trans-Polyprenyl diphosphate + 4-Hydroxybenzoate <=> 4-Hydroxy-3-polyprenylbenzoate + Diphosphate (R05000, EC 2.5.1.39). Catalysed by 4-hydroxybenzoate polyprenyltransferase: ubiA (SBP02_00675).
(3) 4-Hydroxy-3-polyprenylbenzoate => 2-Polyprenylphenol. 2-Polyprenylphenol + CO2 <=> 4-Hydroxy-3-polyprenylbenzoate (R04985, EC 4.1.1.98). Catalysed by 4-hydroxy-3-polyprenylbenzoate decarboxylase: ubiD (SBP02_01145); flavin prenyltransferase: ubiX (SBP02_17590).
(4) 2-Polyprenylphenol => 2-Polyprenyl-6-hydroxyphenol. Reaction R08768.
(5) 2-Polyprenyl-6-hydroxyphenol => 2-Polyprenyl-6-methoxyphenol. 2-Polyprenyl-6-hydroxyphenol + S-Adenosyl-L-methionine <=> 2-Polyprenyl-6-methoxyphenol + S-Adenosyl-L-homocysteine (R08769, EC 2.1.1.222). Catalysed by 2-polyprenyl-6-hydroxyphenyl methylase / 3-demethylubiquinone-9 3-methyltransferase: ubiG (SBP02_08410).
(6) 2-Polyprenyl-6-methoxyphenol => 2-Methoxy-6-all-trans-polyprenyl-1,4-benzoquinol. 2-Polyprenyl-6-methoxyphenol + Oxygen <=> 2-Methoxy-6-all-trans-polyprenyl-1,4-benzoquinol + H2O (R12658, EC 1.14.13.-). Catalysed by 2-octaprenyl-6-methoxyphenol hydroxylase: ubiH (SBP02_01205).
(7) 2-Methoxy-6-all-trans-polyprenyl-1,4-benzoquinol => 5-Methoxy-2-methyl-3-(all-trans-polyprenyl)benzene-1,4-diol. S-Adenosyl-L-methionine + 2-Methoxy-6-all-trans-polyprenyl-1,4-benzoquinol <=> S-Adenosyl-L-homocysteine + 5-Methoxy-2-methyl-3-(all-trans-polyprenyl)benzene-1,4-diol (R09737, EC 2.1.1.201). Catalysed by demethylmenaquinone methyltransferase / 2-methoxy-6-polyprenyl-1,4-benzoquinol methylase: ubiE (SBP02_01985).
(8) 5-Methoxy-2-methyl-3-(all-trans-polyprenyl)benzene-1,4-diol => 3-Demethylubiquinol. Reaction R12067.
(9) 3-Demethylubiquinol => Ubiquinol. S-Adenosyl-L-methionine + 3-Demethylubiquinol <=> S-Adenosyl-L-homocysteine + Ubiquinol (R12657, EC 2.1.1.64). Catalysed by 2-polyprenyl-6-hydroxyphenyl methylase / 3-demethylubiquinone-9 3-methyltransferase: ubiG.

Further reactions
  Demethylmenaquinol => Menaquinol. Demethylmenaquinol + S-Adenosyl-L-methionine <=> Menaquinol + S-Adenosyl-L-homocysteine (R09736, EC 2.1.1.163). Catalysed by demethylmenaquinone methyltransferase / 2-methoxy-6-polyprenyl-1,4-benzoquinol methylase: ubiE.
  Phylloquinone => Phylloquinol. Phylloquinone + NADH + H+ <=> Phylloquinol + NAD+ (R03816, EC 1.6.5.2). Catalysed by NAD(P)H dehydrogenase (quinone): wrbA (SBP02_14240).
  Menaquinone => Menaquinol. Menaquinone + H+ + NADH <=> Menaquinol + NAD+ (R02964, EC 1.6.5.2). Catalysed by NAD(P)H dehydrogenase (quinone): wrbA.
  3-(4-Hydroxyphenyl)pyruvate => Homogentisate. 3-(4-Hydroxyphenyl)pyruvate + Oxygen <=> Homogentisate + CO2 (R02521, EC 1.13.11.27). Catalysed by 4-hydroxyphenylpyruvate dioxygenase: hppD (SBP02_08685).
  2-Polyprenyl-6-methoxyphenol + Oxygen <=> 2-Polyprenyl-6-methoxy-1,4-benzoquinone + H2O (R08773, EC 1.14.13.-). Catalysed by 2-octaprenyl-6-methoxyphenol hydroxylase: ubiH.
  2-Polyprenyl-6-methoxy-1,4-benzoquinone + S-Adenosyl-L-methionine <=> 2-Polyprenyl-3-methyl-6-methoxy-1,4-benzoquinone + S-Adenosyl-L-homocysteine (R08774). Catalysed by demethylmenaquinone methyltransferase / 2-methoxy-6-polyprenyl-1,4-benzoquinol methylase: ubiE.

The pathway described above: Ubiquinone and other terpenoid-quinone biosynthesis - Pseudomonas benzenivorans
KEGG pathway pbez00130
Class: Metabolism > Metabolism of cofactors and vitamins

Modules complete in this genome
  Ubiquinone biosynthesis, prokaryotes, chorismate (+ polyprenyl-PP) => ubiquinol (M00117)
